L-histidine biosynthesis in Centipeda timonae

Class: Amino-acid biosynthesis. Proteins placed by automatic annotation (unreviewed entries).

Sub-pathway: L-histidine from 5-phospho-alpha-D-ribose 1-diphosphate
Step 1 of 9: ATP phosphoribosyltransferase (EC 2.4.2.17). Genes: hisG (H1B31_09200, A0A7G7VIT2)
  1-(5-phospho-beta-D-ribosyl)-ATP + diphosphate = 5-phospho-alpha-D-ribose 1-diphosphate + ATP [RHEA:18473]
Step 3 of 9: phosphoribosyl-AMP cyclohydrolase (EC 3.5.4.19); phosphoribosyl-ATP diphosphatase (EC 3.6.1.31). Genes: hisI (H1B31_09165, A0A7G7VIS5)
  1-(5-phospho-beta-D-ribosyl)-5'-AMP + H2O = 1-(5-phospho-beta-D-ribosyl)-5-[(5-phospho-beta-D-ribosylamino)methylideneamino]imidazole-4-carboxamide [RHEA:20049]
  1-(5-phospho-beta-D-ribosyl)-ATP + H2O = 1-(5-phospho-beta-D-ribosyl)-5'-AMP + diphosphate + H(+) [RHEA:22828]
Step 4 of 9: 1-(5-phosphoribosyl)-5-[(5-phosphoribosylamino)methylideneamino]imidazole-4-carboxamide isomerase (EC 5.3.1.16). Genes: hisA (H1B31_09175, A0A7G7VIS7)
  1-(5-phospho-beta-D-ribosyl)-5-[(5-phospho-beta-D-ribosylamino)methylideneamino]imidazole-4-carboxamide = 5-[(5-phospho-1-deoxy-D-ribulos-1-ylimino)methylamino]-1-(5-phospho-beta-D-ribosyl)imidazole-4-carboxamide [RHEA:15469]
Step 5 of 9: imidazole glycerol-phosphate synthase (EC 4.3.2.10). Genes: hisF (H1B31_09170, A0A7G7VIS6)
  5-[(5-phospho-1-deoxy-D-ribulos-1-ylimino)methylamino]-1-(5-phospho-beta-D-ribosyl)imidazole-4-carboxamide + L-glutamine = D-erythro-1-(imidazol-4-yl)glycerol 3-phosphate + 5-amino-1-(5-phospho-beta-D-ribosyl)imidazole-4-carboxamide + L-glutamate + H(+) [RHEA:24793]
Step 5 of 9: imidazole glycerol-phosphate synthase (EC 4.3.2.10); glutaminase (EC 3.5.1.2). Genes: hisH (H1B31_09180, A0A7G7VIS8)
  5-[(5-phospho-1-deoxy-D-ribulos-1-ylimino)methylamino]-1-(5-phospho-beta-D-ribosyl)imidazole-4-carboxamide + L-glutamine = D-erythro-1-(imidazol-4-yl)glycerol 3-phosphate + 5-amino-1-(5-phospho-beta-D-ribosyl)imidazole-4-carboxamide + L-glutamate + H(+) [RHEA:24793]
  L-glutamine + H2O = L-glutamate + NH4(+) [RHEA:15889]
Step 6 of 9: imidazoleglycerol-phosphate dehydratase (EC 4.2.1.19). Genes: hisB (H1B31_09185, A0A7G7VIS9)
  D-erythro-1-(imidazol-4-yl)glycerol 3-phosphate = 3-(imidazol-4-yl)-2-oxopropyl phosphate + H2O [RHEA:11040]
Step 7 of 9: histidinol-phosphate transaminase (EC 2.6.1.9). Genes: hisC (H1B31_09190, A0A7G7VIT0)
  L-histidinol phosphate + 2-oxoglutarate = 3-(imidazol-4-yl)-2-oxopropyl phosphate + L-glutamate [RHEA:23744]
Step 8 of 9: histidinol-phosphatase (EC 3.1.3.15). Genes: H1B31_00675 (A0A7G7VK83), H1B31_04610 (A0A7G7VM73)
  L-histidinol phosphate + H2O = L-histidinol + phosphate [RHEA:14465]
Step 9 of 9: histidinol dehydrogenase (EC 1.1.1.23). Genes: hisD (H1B31_09195, A0A7G7VIT1)
  L-histidinol + 2 NAD(+) + H2O = L-histidine + 2 NADH + 3 H(+) [RHEA:20641]

Not placed at a step:
Other members. Genes: hisZ (H1B31_09215, A0A7G7VIT5)
